Heparin biosynthesis in Pogona vitticeps

Class: Glycan metabolism. Proteins placed by automatic annotation (unreviewed entries).

Member: heparosan-N-sulfate-glucuronate 5-epimerase (EC 5.1.3.17). Genes: GLCE (A0A6J0UZU0)
  [heparosan-N-sulfate](n) = [heparan-N-sulfate](n) [RHEA:20197]
Member: [heparan sulfate]-glucosamine N-sulfotransferase (EC 2.8.2.8). Genes: NDST1 (A0A6J0UR26)
  alpha-D-glucosaminyl-[heparan sulfate](n) + 3'-phosphoadenylyl sulfate = N-sulfo-alpha-D-glucosaminyl-[heparan sulfate](n) + adenosine 3',5'-bisphosphate + 2 H(+) [RHEA:21980]
